One subsystem of AGORA2 Leuconostoc mesenteroides subsp mesenteroides ATCC 8293, a genome-scale metabolic model of Leuconostoc mesenteroides subsp mesenteroides ATCC 8293, version 2.01: 3 reactions and 3 genes.
Reactions are grouped by the subsystem they have in other AGORA2 strains.

1. Benzyl alcohol dehydrogenase
   3-Methylbenzyl alcohol + NAD+ <-> 3-Methylbenzaldehyde + H+ + NADH  (cytoplasm)
   Genes: LEUM_RS09785 or LEUM_RS09795

2. Benzyl alcohol:NAD+ oxidoreductase
   Hydroxymethylbenzene|Phenylcarbinol|Phenylmethanol|Benzenemethanol|alpha-Hydroxytoluene|Benzyl alcohol + NAD+ <-> Benzaldehyde + H+ + NADH  (cytoplasm)
   Genes: LEUM_RS09785 or LEUM_RS09795

3. 4-Carboxymethyl-4-methylbut-2-en-1,4-olide methylmutase
   4-Methylmuconolactone <-> 3-Methylmuconolactone  (cytoplasm)
   Genes: purE

Genes: LEUM_RS09785, LEUM_RS09795, purE

Subsystem: Toluene degradation